One subsystem of EMBL GEMs Paenibacillus pinihumi DSM 23905 JCM 16419, a genome-scale metabolic model of Paenibacillus pinihumi DSM 23905 JCM 16419: 3 reactions and 1 gene.
The model file names no subsystems; reactions are grouped by the subsystem or pathway that their identifiers have in BiGG, VMH, KEGG or MetaCyc, so a group may be only a fragment of its pathway.

1. Mannase
   H2O + Mannotetraose -> D-Mannose + Mannotriose (beta-1,4)  (cytosol)
   Genes: WP_028560580.1

2. Mannase
   H2O + Mannotriose (beta-1,4) -> D-Mannose + Mannobiose (beta-1,4)  (cytosol)
   Genes: WP_028560580.1

3. Mannase
   H2O + Mannobiose (beta-1,4) -> 2 D-Mannose  (cytosol)
   Genes: WP_028560580.1

Subsystem: Mannan Metabolism